KBase model GCF_000009965.1: Fatty acid biosynthesis
Organism: Thermococcus kodakarensis KOD1
11 reactions and 4 genes.
The model file names no subsystems; reactions are grouped by the subsystem or pathway that their identifiers have in BiGG, VMH, KEGG or MetaCyc, so a group may be only a fragment of its pathway.

1. biotin-carboxyl-carrier-protein:carbon-dioxide ligase (ADP-forming), EC 6.3.4.14
   ATP + H2CO3 + Holo-[carboxylase] <-> ADP + Phosphate + H+ + Carboxybiotin-carboxyl-carrier protein  (cytosol)
   Genes: TK_RS03690
   KEGG R04385

2. (3R)-3-Hydroxypalmitoyl-[acyl-carrier-protein]:NADP+ oxidoreductase, EC 1.1.1.100, 2.3.1.85, 2.3.1.86
   NADP + R-3-hydroxypalmitoyl-acyl-carrierprotein- <-> NADPH + 3-oxohexadecanoyl-acp  (cytosol)
   Genes: TK_RS03325 and TK_RS03640 and TK_RS08365
   KEGG R04543

3. (3R)-3-Hydroxydodecanoyl-[acyl-carrier-protein]:NADP+ oxidoreductase, EC 1.1.1.100, 2.3.1.85, 2.3.1.86
   NADP + D-3-Hydroxydodecanoyl-[acp] <-> NADPH + 3-oxododecanoyl-acp  (cytosol)
   Genes: TK_RS03325 and TK_RS03640 and TK_RS08365
   KEGG R04964

4. (3R)-3-Hydroxydecanoyl-[acyl-carrier-protein]:NADP+ oxidoreductase, EC 1.1.1.100, 2.3.1.85, 2.3.1.86
   NADP + (R)-3-Hydroxydecanoyl-[acyl-carrier protein] <-> NADPH + H+ + 3-oxodecanoyl-acp  (cytosol)
   Genes: TK_RS03640 and TK_RS03325 and TK_RS08365
   KEGG R04534

5. (3R)-3-Hydroxyhexanoyl-[acyl-carrier-protein]:NADP+ oxidoreductase, EC 1.1.1.100, 2.3.1.85, 2.3.1.86
   NADP + D-3-Hydroxyhexanoyl-[acp] <-> NADPH + 3-Oxohexanoyl-[acp]  (cytosol)
   Genes: TK_RS03640 and TK_RS03325 and TK_RS08365
   KEGG R04953

6. (3R)-3-Hydroxybutanoyl-[acyl-carrier protein]:NADP+ oxidoreductase, EC 1.1.1.100, 2.3.1.85, 2.3.1.86
   NADP + (R)-3-Hydroxybutanoyl-[acyl-carrier protein] <-> NADPH + Acetoacetyl-ACP  (cytosol)
   Genes: TK_RS03640 and TK_RS03325 and TK_RS08365
   KEGG R04533

7. FabH, EC 2.3.1.180
   CoA + CO2 + Acetoacetyl-ACP -> Acetyl-CoA + Malonyl-acyl-carrierprotein-  (cytosol)

8. (3R)-3-Hydroxytetradecanoyl-[acyl-carrier-protein]:NADP+ oxidoreductase, EC 1.1.1.100, 2.3.1.85, 2.3.1.86
   NADP + HMA <-> NADPH + 3-oxotetradecanoyl-acp  (cytosol)
   Genes: TK_RS03640 and TK_RS03325 and TK_RS08365
   KEGG R04566

9. (3R)-3-Hydroxyoctanoyl-[acyl-carrier-protein]:NADP+ oxidoreductase, EC 1.1.1.100, 2.3.1.85, 2.3.1.86
   NADP + (R)-3-Hydroxyoctanoyl-[acyl-carrier protein] <-> NADPH + H+ + 3-oxooctanoyl-acp  (cytosol)
   Genes: TK_RS03640 and TK_RS03325 and TK_RS08365
   KEGG R04536

10. Myristicoyl-CoA desaturase (n-C14:0CoA -> n-C14:1CoA)
   2 H2O + NADP + Tetradecenoyl-CoA -> NADPH + O2 + 2 H+ + Myristoyl-CoA  (cytosol)

11. fatty-acyl-ACP synthase (n-C14:0ACP), mitochondrial
   H2O + 2 NADP + CO2 + Myristoyl-ACP + ACP -> 2 NADPH + 2 H+ + Dodecanoyl-ACP + Malonyl-acyl-carrierprotein-  (cytosol)